Organism: Arabidopsis lyrata

Inferred computationally, by protein orthology, from the curated rice pathway; names of forms and residue numbers follow that pathway's proteins.

Steps:

Reaction 1: Conversion of Glu-6P into Inositol-3P
Reaction: Glc6P => I3P
Location: cytosol
Catalyst: Homologues of MIPS1, inositol-3-phosphate synthase activity (EC 5.5.1.4)
Where:
  Glc6P = D-glucopyranose 6-phosphate
  I3P = 1D-myo-inositol 3-phosphate
  Homologues of MIPS1 = any of LOC9307478, LOC9302957, LOC9314671

Members (3): LOC9302957, LOC9307478, LOC9314671

Name of the pathway: Myo-inositol biosynthesis
Plant Reactome R-ALY-1119378; GO: inositol biosynthetic process (GO:0006021)

Part of: Secondary metabolism